Organism: Rummeliibacillus stabekisii. Proteins placed by automatic annotation (unreviewed entries).

Sub-pathway: 5-aminolevulinate from L-glutamyl-tRNA(Glu)
Step 1 of 2: glutamyl-tRNA reductase (EC 1.2.1.70). Genes: hemA (ATY39_08645, A0A143HDG4)
  (S)-4-amino-5-oxopentanoate + tRNA(Glu) + NADP(+) = L-glutamyl-tRNA(Glu) + NADPH + H(+) [RHEA:12344]
Step 2 of 2: glutamate-1-semialdehyde 2,1-aminomutase (EC 5.4.3.8). Genes: hemL (ATY39_08620, A0A143HDE9)
  (S)-4-amino-5-oxopentanoate = 5-aminolevulinate [RHEA:14265]

Sub-pathway: coproporphyrinogen-III from 5-aminolevulinate
Step 1 of 4: porphobilinogen synthase (EC 4.2.1.24). Genes: ATY39_08625 (A0A143HDF4)
  2 5-aminolevulinate = porphobilinogen + 2 H2O + H(+) [RHEA:24064]
Step 3 of 4: uroporphyrinogen-III synthase (EC 4.2.1.75). Genes: ATY39_08630 (A0A143HCL0)
  hydroxymethylbilane = uroporphyrinogen III + H2O [RHEA:18965]
Step 4 of 4: uroporphyrinogen decarboxylase (EC 4.1.1.37). Genes: hemE (ATY39_10495, A0A143HF12)
  uroporphyrinogen III + 4 H(+) = coproporphyrinogen III + 4 CO2 [RHEA:19865]

Pathway: protoporphyrin-IX biosynthesis (porphyrin-containing compound metabolism) in Rummeliibacillus stabekisii.
